Tetrahydrofolate interconversion in Allochromatium palmeri

Class: One-carbon metabolism. Proteins placed by automatic annotation (unreviewed entries).

Member: glycine hydroxymethyltransferase (EC 2.1.2.1). Genes: glyA (GJ668_07180, A0A6N8EBC9)
  (6R)-5,10-methylene-5,6,7,8-tetrahydrofolate + glycine + H2O = (6S)-5,6,7,8-tetrahydrofolate + L-serine [RHEA:15481]
Member: methylenetetrahydrofolate reductase (NADH) (EC 1.5.1.54); methylenetetrahydrofolate reductase [NAD(P)H] (EC 1.5.1.20). Genes: metF (GJ668_01190, A0A6N8E6H8)
  (6S)-5-methyl-5,6,7,8-tetrahydrofolate + NAD(+) = (6R)-5,10-methylene-5,6,7,8-tetrahydrofolate + NADH + H(+) [RHEA:19821]
Member: methenyltetrahydrofolate cyclohydrolase (EC 3.5.4.9); methylenetetrahydrofolate dehydrogenase (NADP(+)) (EC 1.5.1.5). Genes: folD (GJ668_10425, A0A6N8EB76)
  (6R)-5,10-methenyltetrahydrofolate + H2O = (6R)-10-formyltetrahydrofolate + H(+) [RHEA:23700]
  (6R)-5,10-methylene-5,6,7,8-tetrahydrofolate + NADP(+) = (6R)-5,10-methenyltetrahydrofolate + NADPH [RHEA:22812]
